Pag.B06G000575.8.v3.1
Organism: Populus alba x Populus glandulosa

Receptors in cell-cell communication lists:
1. Pag.A04G000920.2.v3.1: listed by PlantPhoneDB; from orthologs
2. Pag.A04G000920.3.v3.1: listed by PlantPhoneDB; from orthologs
3. Pag.A04G001556.1.v3.1: listed by PlantPhoneDB; from orthologs
4. Pag.A06G000148.7.v3.1: listed by PlantPhoneDB; from orthologs
5. Pag.A06G002216.2.v3.1: listed by PlantPhoneDB; from orthologs
6. Pag.A11G000246.3.v3.1: listed by PlantPhoneDB; from orthologs
7. Pag.A11G000246.4.v3.1: listed by PlantPhoneDB; from orthologs
8. Pag.A18G000128.1.v3.1: listed by PlantPhoneDB; from orthologs
9. Pag.B03G002367.3.v3.1: listed by PlantPhoneDB; from orthologs
10. Pag.B03G002367.4.v3.1: listed by PlantPhoneDB; from orthologs
11. Pag.B03G002367.5.v3.1: listed by PlantPhoneDB; from orthologs
12. Pag.B03G002367.8.v3.1: listed by PlantPhoneDB; from orthologs
13. Pag.B03G002367.9.v3.1: listed by PlantPhoneDB; from orthologs
14. Pag.B04G000889.1.v3.1: listed by PlantPhoneDB; from orthologs
15. Pag.B06G000043.5.v3.1: listed by PlantPhoneDB; from orthologs
16. Pag.B10G001017.1.v3.1: listed by PlantPhoneDB; from orthologs